# Protein translocation > peroxisome > importomer translocation system > receptor export system > PEX1-PEX6 membrane anchor component PEX26

Organism: Allium sativum
Source: MapMan bin assignment (PLAZA 5.0)

Genes assigned to this bin (2):
- Asa1G02817
- Asa7G01161

Identifier: 23.4.1.5.2
Parent bin: Protein translocation > peroxisome > importomer translocation system > receptor export system
